Organism: Mesorhizobium amorphae CCNWGS0123. Proteins placed by automatic annotation (unreviewed entries).

Sub-pathway: acetoacetate and fumarate from L-phenylalanine
Step 1 of 6: phenylalanine 4-monooxygenase (EC 1.14.16.1). Genes: MEA186_05986 (G6Y5I8)
  (6R)-L-erythro-5,6,7,8-tetrahydrobiopterin + L-phenylalanine + O2 = (4aS,6R)-4a-hydroxy-L-erythro-5,6,7,8-tetrahydrobiopterin + L-tyrosine [RHEA:20273]
Step 4 of 6: homogentisate 1,2-dioxygenase (EC 1.13.11.5). Genes: hmgA (MEA186_30447, G6YJB2)
  homogentisate + O2 = 4-maleylacetoacetate + H(+) [RHEA:15449]

Pathway: L-phenylalanine degradation (amino-acid degradation) in Mesorhizobium amorphae CCNWGS0123.
